Organism: Saccharomyces cerevisiae S288C
Source: YeastCyc 27.5
This pathway was predicted computationally in this organism.

Steps:
1. L-tyrosine + 2-oxoglutarate <=> 4-hydroxyphenylpyruvate + L-glutamate (EC 2.6.1.1, 2.6.1.57, 2.6.1.5, 2.6.1.27)
   enzyme: L-tyrosine:2-oxoglutarate aminotransferase, encoded by ARO8 (YGL202W); cofactors: pyridoxal 5'-phosphate; evidence: experimental, PMID 9491082

Genes (1): ARO8

This is the pathway 4-hydroxyphenylpyruvate biosynthesis

Identifier: PWY-5886
Pathway class: Aromatic Compound Biosynthesis
Evidence: computational
